# Sulfur metabolism - Thermus scotoductus
KEGG pathway tsc00920
Organism: Thermus scotoductus (Prokaryotes > Bacteria > Deinococcota > Thermus)
The steps and any description are KEGG's general ones. This genome's genes are matched to them by orthology.
Class: Metabolism > Energy metabolism

[Reactions]
Sulfate <=> Adenylyl sulfate. ATP + Sulfate <=> Diphosphate + Adenylyl sulfate (R00529, EC 2.7.7.4). Catalysed by sulfate adenylyltransferase: sat (TSC_c11730).
3'-Phosphoadenylyl sulfate => Sulfite. Thioredoxin + 3'-Phosphoadenylyl sulfate <=> Thioredoxin disulfide + Sulfite + Adenosine 3',5'-bisphosphate (R02021, EC 1.8.4.8). Catalysed by phosphoadenosine phosphosulfate reductase: cysH (TSC_c11760).
O-Acetyl-L-serine + Hydrogen sulfide => L-Cysteine. O-Acetyl-L-serine + Hydrogen sulfide <=> L-Cysteine + Acetate (R00897, EC 2.5.1.47). Catalysed by cysteine synthase: cysK (TSC_c00330).
Thiosulfate => Tetrathionate. 2 Thiosulfate + 2 Ferricytochrome c <=> Tetrathionate + 2 Ferrocytochrome c (R00029, EC 1.8.2.2). Catalysed by thiosulfate dehydrogenase: TSC_c11200.
Thiosulfate => Sulfate. Thiosulfate + 5 H2O + 8 Ferricytochrome c <=> 2 Sulfate + 8 Ferrocytochrome c + 10 H+ (R10151). Catalysed by L-cysteine S-thiosulfotransferase: soxA1 (TSC_c21050), soxA2 (TSC_c21090); L-cysteine S-thiosulfotransferase: soxX (TSC_c21060), TSC_c21080; S-sulfosulfanyl-L-cysteine sulfohydrolase: TSC_c21070; sulfane dehydrogenase subunit SoxC: TSC_c21010; sulfur-oxidizing protein SoxY: soxY (TSC_c21110); sulfur-oxidizing protein SoxZ: soxZ (TSC_c21100); S-disulfanyl-L-cysteine oxidoreductase SoxD: TSC_c21000.
3'-Phosphoadenylyl sulfate => Adenylyl sulfate. 3'-Phosphoadenylyl sulfate + H2O <=> Adenylyl sulfate + Orthophosphate (R00508, EC 3.1.3.7). Catalysed by bifunctional oligoribonuclease and PAP phosphatase NrnA: TSC_c20120.
Sulfite => Sulfate. Sulfite + Oxygen + H2O <=> Sulfate + Hydrogen peroxide (R00533, EC 1.8.3.1). Catalysed by sulfite oxidase: TSC_c05140.
Hydrogen sulfide => Polysulfide. n Hydrogen sulfide + n Quinone <=> Polysulfide + n Hydroquinone (R10152, EC 1.8.5.4). Catalysed by sulfide:quinone oxidoreductase: TSC_c03490.
Thiosulfate => Sulfite. Thiosulfate + Cyanide ion <=> Sulfite + Thiocyanate (R01931, EC 2.8.1.1). Catalysed by thiosulfate/3-mercaptopyruvate sulfurtransferase: TSC_c13820, TSC_c23110.
Thiosulfate <=> Hydrogen sulfide + Sulfite. Thiosulfate + Menaquinol <=> Sulfite + Hydrogen sulfide + Menaquinone (R10149, EC 1.8.5.5). Catalysed by thiosulfate reductase / polysulfide reductase chain A: TSC_c06950.
Sulfur => Hydrogen sulfide. Hydrogen sulfide + NAD+ <=> Sulfur + NADH + H+ (R10419, EC 1.8.1.18). Catalysed by CoA-dependent NAD(P)H sulfur oxidoreductase: cdr (TSC_c03950).
Sulfur => Hydrogen sulfide. Hydrogen sulfide + NADP+ <=> Sulfur + NADPH + H+ (R10438, EC 1.8.1.18). Catalysed by CoA-dependent NAD(P)H sulfur oxidoreductase: cdr.
L-Homoserine => O-Succinyl-L-homoserine. Succinyl-CoA + L-Homoserine <=> CoA + O-Succinyl-L-homoserine (R01777, EC 2.3.1.46). Catalysed by homoserine O-acetyltransferase/O-succinyltransferase: metX (TSC_c13450).

[Other genes on the map]
TSC_c10640: NMT1/THI5 like domain protein [K15553]
TSC_c10650: binding-protein-dependent transport systems inner membrane component [K15554]
TSC_c10660: transporter ATPase [K15555; EC 7.6.2.14]

[Modules complete in this genome]
Sulfur oxidation, SOX system, thiosulfate => sulfate (M00595)
Sulfur reduction, sulfur => sulfide (M00986)
